Siroheme biosynthesis in Sclerotinia borealis F-4128

Class: Porphyrin-containing compound metabolism. Proteins placed by automatic annotation (unreviewed entries).

Sub-pathway: sirohydrochlorin from precorrin-2
Step 1 of 1: precorrin-2 dehydrogenase (EC 1.3.1.76). Genes: SBOR_8090 (W9C9H7)
  precorrin-2 + NAD(+) = sirohydrochlorin + NADH + 2 H(+) [RHEA:15613]
